Organism: Solanum lycopersicum
Source: MapMan bin assignment (PLAZA 5.0)

Genes assigned to this bin (1):
- LOC101260909 (actin-related protein 4)

MapMan bin: Chromatin organisation > post-translational histone modification > histone acetylation > NuA4 histone acetyltransferase complex > module shared with NuA4/SWR1 complexes > component ARP4
Identifier: 12.3.1.1.5.1
Parent bin: Chromatin organisation > post-translational histone modification > histone acetylation > NuA4 histone acetyltransferase complex > module shared with NuA4/SWR1 complexes
